Chorismate biosynthesis in Calidifontibacillus erzurumensis

Class: Metabolic intermediate biosynthesis. Proteins placed by automatic annotation (unreviewed entries).

Sub-pathway: chorismate from D-erythrose 4-phosphate and phosphoenolpyruvate
Step 2 of 7: 3-dehydroquinate synthase (EC 4.2.3.4). Genes: aroB (HR057_11060, A0A8J8GH40)
  7-phospho-2-dehydro-3-deoxy-D-arabino-heptonate = 3-dehydroquinate + phosphate [RHEA:21968]
Step 3 of 7: 3-dehydroquinate dehydratase (EC 4.2.1.10). Genes: aroQ (HR057_01200, A0A8J8GDD1)
  3-dehydroquinate = 3-dehydroshikimate + H2O [RHEA:21096]
Step 4 of 7: shikimate dehydrogenase (NADP(+)) (EC 1.1.1.25). Genes: aroE (HR057_00575, A0A8J8GDK5)
  shikimate + NADP(+) = 3-dehydroshikimate + NADPH + H(+) [RHEA:17737]
Step 5 of 7: shikimate kinase (EC 2.7.1.71). Genes: aroK (HR057_01120, A0A8J8GAY9)
  shikimate + ATP = 3-phosphoshikimate + ADP + H(+) [RHEA:13121]
Step 6 of 7: 3-phosphoshikimate 1-carboxyvinyltransferase (EC 2.5.1.19). Genes: aroA (HR057_11020, A0A8J8KEX6)
  3-phosphoshikimate + phosphoenolpyruvate = 5-O-(1-carboxyvinyl)-3-phosphoshikimate + phosphate [RHEA:21256]
Step 7 of 7: chorismate synthase (EC 4.2.3.5). Genes: aroC (HR057_11065, A0A8J8GEC0)
  5-O-(1-carboxyvinyl)-3-phosphoshikimate = chorismate + phosphate [RHEA:21020]
